Target: Efcab12
Organism: Rattus norvegicus (translated from human by orthology)
Identifier: F1M1Q8

Regulation collected from pathway and interaction resources:
A0A0G2JSI8 regulates transcription of Efcab12 [HTRIdb; PMID 20610535]
Foxp3 regulates transcription of Efcab12 [HTRIdb; PMID 20554955]